Pathway: Histidine metabolism - Sesamum indicum (sesame)
KEGG pathway sind00340
Organism: Sesamum indicum (sesame) (Eukaryotes > Plants > Eudicots > Sesame family)
The steps and any description are KEGG's general ones. This genome's genes are matched to them by orthology.
Class: Metabolism > Amino acid metabolism

Histidine biosynthesis, PRPP => histidine (module M00026, complete in this genome)
(1) 5-Phospho-alpha-D-ribose 1-diphosphate <=> 1-(5-Phospho-D-ribosyl)-ATP. 1-(5-Phospho-D-ribosyl)-ATP + Diphosphate <=> ATP + 5-Phospho-alpha-D-ribose 1-diphosphate (R01071, EC 2.4.2.17). Catalysed by ATP phosphoribosyltransferase: 105169104, 105172541.
(2) 1-(5-Phospho-D-ribosyl)-ATP => Phosphoribosyl-AMP. 1-(5-Phospho-D-ribosyl)-ATP + H2O <=> Phosphoribosyl-AMP + Diphosphate (R04035, EC 3.6.1.31). Catalysed by phosphoribosyl-AMP cyclohydrolase / phosphoribosyl-ATP pyrophosphohydrolase: AT-IE (105179405).
(3) Phosphoribosyl-AMP => 5-(5-Phospho-D-ribosylaminoformimino)-1-(5-phosphoribosyl)-imidazole-4-carboxamide. Phosphoribosyl-AMP + H2O <=> 5-(5-Phospho-D-ribosylaminoformimino)-1-(5-phosphoribosyl)-imidazole-4-carboxamide (R04037, EC 3.5.4.19). Catalysed by phosphoribosyl-AMP cyclohydrolase / phosphoribosyl-ATP pyrophosphohydrolase: AT-IE.
(4) 5-(5-Phospho-D-ribosylaminoformimino)-1-(5-phosphoribosyl)-imidazole-4-carboxamide <=> N-(5'-Phospho-D-1'-ribulosylformimino)-5-amino-1-(5''-phospho-D-ribosyl)-4-imidazolecarboxamide (R04640, EC 5.3.1.16). Catalysed by phosphoribosylformimino-5-aminoimidazole carboxamide ribotide isomerase: APG10 (105174062).
(5) N-(5'-Phospho-D-1'-ribulosylformimino)-5-amino-1-(5''-phospho-D-ribosyl)-4-imidazolecarboxamide => D-erythro-1-(Imidazol-4-yl)glycerol 3-phosphate. N-(5'-Phospho-D-1'-ribulosylformimino)-5-amino-1-(5''-phospho-D-ribosyl)-4-imidazolecarboxamide + L-Glutamine <=> D-erythro-1-(Imidazol-4-yl)glycerol 3-phosphate + 1-(5'-Phosphoribosyl)-5-amino-4-imidazolecarboxamide + L-Glutamate (R04558, EC 4.3.2.10). Catalysed by imidazole glycerol-phosphate synthase: AT-HF (105176677).
(6) D-erythro-1-(Imidazol-4-yl)glycerol 3-phosphate => 3-(Imidazol-4-yl)-2-oxopropyl phosphate. D-erythro-1-(Imidazol-4-yl)glycerol 3-phosphate <=> 3-(Imidazol-4-yl)-2-oxopropyl phosphate + H2O (R03457, EC 4.2.1.19). Catalysed by imidazoleglycerol-phosphate dehydratase: 105156994, 105156995, 105156997, 105171349.
(7) 3-(Imidazol-4-yl)-2-oxopropyl phosphate <=> L-Histidinol phosphate. L-Histidinol phosphate + 2-Oxoglutarate <=> 3-(Imidazol-4-yl)-2-oxopropyl phosphate + L-Glutamate (R03243, EC 2.6.1.9). Catalysed by histidinol-phosphate aminotransferase: LOC105156577 (105156577), LOC105168185 (105168185).
(8) L-Histidinol phosphate => L-Histidinol. L-Histidinol phosphate + H2O <=> L-Histidinol + Orthophosphate (R03013, EC 3.1.3.15). Catalysed by inositol-phosphate phosphatase / L-galactose 1-phosphate phosphatase / histidinol-phosphatase: IMPL2 (105169672).
(9) L-Histidinol => L-Histidinal. L-Histidinol + NAD+ <=> L-Histidinal + NADH + H+ (R03012, EC 1.1.1.23). Catalysed by histidinol dehydrogenase: HDH (105162416).
(10) L-Histidinal => L-Histidine. L-Histidinal + H2O + NAD+ <=> L-Histidine + NADH + H+ (R01163, EC 1.1.1.23). Catalysed by histidinol dehydrogenase: HDH.

Further reactions
Imidazole-4-acetaldehyde => Imidazole-4-acetate. Imidazole-4-acetaldehyde + NAD+ + H2O <=> Imidazole-4-acetate + NADH + H+ (R04065, EC 1.2.1.3). Catalysed by aldehyde dehydrogenase (NAD+): 105155310, ALDH3H1 (105159459), 105157191, 105163575, ALDH2B7 (105168246), 105156602, ALDH3F1 (105171095); aldehyde dehydrogenase family 7 member A1: ALDH7B4 (105157813).
Carnosine => beta-Alanyl-N(pi)-methyl-L-histidine. S-Adenosyl-L-methionine + Carnosine <=> S-Adenosyl-L-homocysteine + beta-Alanyl-N(pi)-methyl-L-histidine (R02144, EC 2.1.1.22). Catalysed by carnosine N-methyltransferase: 105176090.

Modules complete in this genome
Histidine biosynthesis, PRPP => histidine (M00026)
